A KEGG organism pathway
Organism: Rosa chinensis (China rose) (Eukaryotes > Plants > Eudicots > Rose family)
Projected from a reference pathway through KEGG orthologs, so not all of it need apply to this organism.

Reactions:
- Formononetin => 2'-Hydroxyformononetin. Formononetin + [Reduced NADPH---hemoprotein reductase] + Oxygen <=> 2'-Hydroxyformononetin + [Oxidized NADPH---hemoprotein reductase] + H2O (R06560, EC 1.14.14.89, 1.14.14.90). Catalysed by isoflavone/4'-methoxyisoflavone 2'-hydroxylase: 112184375, 112186881, 112189488, 112190515.
- Daidzein => 2'-Hydroxydaidzein. Daidzein + [Reduced NADPH---hemoprotein reductase] + Oxygen <=> 2'-Hydroxydaidzein + [Oxidized NADPH---hemoprotein reductase] + H2O (R06606, EC 1.14.14.90). Catalysed by isoflavone/4'-methoxyisoflavone 2'-hydroxylase: 112184375, 112186881, 112189488, 112190515.
- Pseudobaptigenin => 2',7-Dihydroxy-4',5'-methylenedioxyisoflavone. Pseudobaptigenin + [Reduced NADPH---hemoprotein reductase] + Oxygen <=> 2',7-Dihydroxy-4',5'-methylenedioxyisoflavone + [Oxidized NADPH---hemoprotein reductase] + H2O (R07746, EC 1.14.14.90). Catalysed by isoflavone/4'-methoxyisoflavone 2'-hydroxylase: 112184375, 112186881, 112189488, 112190515.
- Biochanin A => 2'-Hydroxybiochanin A. Biochanin A + [Reduced NADPH---hemoprotein reductase] + Oxygen <=> 2'-Hydroxybiochanin A + [Oxidized NADPH---hemoprotein reductase] + H2O (R06561, EC 1.14.14.90). Catalysed by isoflavone/4'-methoxyisoflavone 2'-hydroxylase: 112184375, 112186881, 112189488, 112190515.
- Genistein => 2'-Hydroxygenistein. Genistein + [Reduced NADPH---hemoprotein reductase] + Oxygen <=> 2'-Hydroxygenistein + [Oxidized NADPH---hemoprotein reductase] + H2O (R06607, EC 1.14.14.90). Catalysed by isoflavone/4'-methoxyisoflavone 2'-hydroxylase: 112184375, 112186881, 112189488, 112190515.

Name of this pathway: Isoflavonoid biosynthesis - Rosa chinensis (China rose)
KEGG pathway rcn00943
Class: Metabolism > Biosynthesis of other secondary metabolites
